L-leucine biosynthesis in Calidifontibacillus erzurumensis

Class: Amino-acid biosynthesis. Proteins placed by automatic annotation (unreviewed entries).

Sub-pathway: L-leucine from 3-methyl-2-oxobutanoate
Step 1 of 4: 2-isopropylmalate synthase (EC 2.3.3.13). Genes: leuA (HR057_07265, A0A8J8GGW1)
  3-methyl-2-oxobutanoate + acetyl-CoA + H2O = (2S)-2-isopropylmalate + CoA + H(+) [RHEA:21524]
Step 2 of 4: 3-isopropylmalate dehydratase (EC 4.2.1.33). Genes: leuC (HR057_07275, A0A8J8GCT7), leuD (HR057_07280, A0A8J8GGW9), leuD (HR057_15500, A0A8J8GIW6)
  (2R,3S)-3-isopropylmalate = (2S)-2-isopropylmalate [RHEA:32287]
Step 3 of 4: 3-isopropylmalate dehydrogenase (EC 1.1.1.85). Genes: leuB (HR057_07270, A0A8J8GDJ9)
  (2R,3S)-3-isopropylmalate + NAD(+) = 4-methyl-2-oxopentanoate + CO2 + NADH [RHEA:32271]
Step 4 of 4: branched-chain-amino-acid transaminase (EC 2.6.1.42). Genes: HR057_03600 (A0A8J8GC77)
  L-isoleucine + 2-oxoglutarate = (S)-3-methyl-2-oxopentanoate + L-glutamate [RHEA:24801]
  L-valine + 2-oxoglutarate = 3-methyl-2-oxobutanoate + L-glutamate [RHEA:24813]
  L-leucine + 2-oxoglutarate = 4-methyl-2-oxopentanoate + L-glutamate [RHEA:18321]
